A KEGG organism pathway
Organism: Candidatus Arthromitus sp. SFB-rat-Yit (Prokaryotes > Bacteria > Clostridia > Neoarthromitus)
Genes are placed on KEGG's reference pathway by orthology. The organism may not use every step.

## Interactions and regulation (reference wiring, genes placed by orthology)
RATSFB_1187 [ptsI] activates hpr by phosphorylation.
hpr activates the complex of RATSFB_0850 [celB]/RATSFB_0864 [celB] + RATSFB_0851 [celA] + licA, RATSFB_0149 [mtlA], the complex of manZ + RATSFB_0276 [manY] + RATSFB_0275 [manX] and the complex of ulaA/RATSFB_0857 [ulaA] + ulaC/RATSFB_0858 [ulaC] + RATSFB_0594 [ulaB]/RATSFB_0856 [ulaB] by phosphorylation.
The complex of manZ + RATSFB_0276 [manY] + RATSFB_0275 [manX] is linked to D-Mannose 6-phosphate (relation type not given).
RATSFB_0149 [mtlA] is linked to D-Mannitol 1-phosphate (relation type not given).
The complex of ulaA/RATSFB_0857 [ulaA] + ulaC/RATSFB_0858 [ulaC] + RATSFB_0594 [ulaB]/RATSFB_0856 [ulaB] is linked to L-Ascorbate 6-phosphate (relation type not given).
The complex of RATSFB_0850 [celB]/RATSFB_0864 [celB] + RATSFB_0851 [celA] + licA is linked to N,N'-Diacetylchitobiose 6'-phosphate/6-Phospho-beta-D-glucosyl-(1,4)-D-glucose (relation type not given).
hpr activates RATSFB_0546 [fruA] by phosphorylation.
D-Mannose is linked to the complex of manZ + RATSFB_0276 [manY] + RATSFB_0275 [manX] (relation type not given).
RATSFB_0547 [fruK] is linked to beta-D-Fructose 1,6-bisphosphate (relation type not given).
Mannitol is linked to RATSFB_0149 [mtlA] (relation type not given).
Ascorbate is linked to the complex of ulaA/RATSFB_0857 [ulaA] + ulaC/RATSFB_0858 [ulaC] + RATSFB_0594 [ulaB]/RATSFB_0856 [ulaB] (relation type not given).
Cellobiose/Chitobiose is linked to the complex of RATSFB_0850 [celB]/RATSFB_0864 [celB] + RATSFB_0851 [celA] + licA (relation type not given).

## Genes
RATSFB_1187: phosphoenolpyruvate-protein phosphotransferase [K08483; EC 2.7.3.9]
hpr (RATSFB_0629): phosphocarrier protein [K02784]
RATSFB_0149: PTS system mannitol-specific transporter subunit IIC [K02800; EC 2.7.1.197]
licA (RATSFB_0821): lichenan-specific phosphotransferase enzyme IIA component [K02759; EC 2.7.1.196, 2.7.1.205]
RATSFB_0851: phosphotransferase system lactose/cellobiose-specific IIB subunit [K02760; EC 2.7.1.196, 2.7.1.205]
RATSFB_0850: PTS system, lactose/cellobiose family IIC subunit [K02761]
RATSFB_0864: PTS lactose/cellobiose IIC component [K02761]
RATSFB_0275: putative PTS system mannose-specific EIIAB component [K02794; EC 2.7.1.191]
RATSFB_0276: PTS family mannose/fructose/sorbose porter component IIC [K02795]
manZ (RATSFB_0277): PTS system, mannose/fructose/sorbose family, IID subunit [K02796]
ulaC (RATSFB_0592): ascorbate-specific phosphotransferase enzyme IIA component [K02821; EC 2.7.1.194]
RATSFB_0858: PTS system, IIA component [K02821; EC 2.7.1.194]
RATSFB_0594: PTS system, lactose/cellobiose specific IIB subunit [K02822; EC 2.7.1.194]
RATSFB_0856: PTS system, lactose/cellobiose specific IIB subunit [K02822; EC 2.7.1.194]
ulaA (RATSFB_0593): ascorbate-specific PTS system enzyme IIC [K03475]
RATSFB_0857: putative sugar-specific permease, SgaT/UlaA [K03475]
RATSFB_0546: PTS system, IIBC component [K02770; EC 2.7.1.202]
RATSFB_0547: putative 1-phosphofructokinase [K00882; EC 2.7.1.56]

The pathway described above: Phosphotransferase system (PTS) - Candidatus Arthromitus sp. SFB-rat-Yit
KEGG pathway asb02060
Class: Environmental Information Processing > Membrane transport
